Pathway: Base excision repair - Cyanothece sp. PCC 7425
KEGG pathway cyn03410
Organism: Cyanothece sp. PCC 7425 (Prokaryotes > Bacteria > Cyanobacteriota > Cyanothece)
The steps and any description are KEGG's general ones. This genome's genes are matched to them by orthology.
Class: Genetic Information Processing > Replication and repair

[Genes]
Cyan7425_1364: endonuclease III [K10773; EC 3.2.2.-, 4.2.99.18]
Cyan7425_4181: A/G-specific adenine glycosylase [K03575; EC 3.2.2.31]
Cyan7425_0785: DNA-3-methyladenine glycosylase [K03652; EC 3.2.2.21]
Cyan7425_4178: formamidopyrimidine-DNA glycosylase [K10563; EC 3.2.2.23, 4.2.99.18]
Cyan7425_0630: DNA-3-methyladenine glycosylase II [K01247; EC 3.2.2.21]
Cyan7425_0259: phage SPO1 DNA polymerase-related protein [K21929; EC 3.2.2.27]
Cyan7425_4594: exodeoxyribonuclease III Xth [K01142; EC 3.1.11.2]
Cyan7425_0850: DNA polymerase I [K02335; EC 2.7.7.7]
Cyan7425_1165: single-stranded-DNA-specific exonuclease RecJ [K07462; EC 3.1.-.-]
Cyan7425_4538: single-stranded-DNA-specific exonuclease RecJ [K07462; EC 3.1.-.-]
Cyan7425_0676: DNA ligase, NAD-dependent [K01972; EC 6.5.1.2]
